Pathway: Nitrogen metabolism - Catellatospora sp. IY07-71
KEGG pathway cati00910
Organism: Catellatospora sp. IY07-71 (Prokaryotes > Bacteria > Actinomycetota > Catellatospora)
Derived from the reference map by orthology, which does not show that the pathway is active here.
Class: Metabolism > Energy metabolism

Dissimilatory nitrate reduction, nitrate => ammonia (module M00530, complete in this genome)
1. Nitrate => Nitrite. Nitrite + Acceptor + H2O <=> Nitrate + Reduced acceptor (R00798, EC 1.7.99.-). Catalysed by assimilatory nitrate reductase electron transfer subunit: nasC_1 (CS0771_06710); nitrate reductase / nitrite oxidoreductase, alpha subunit: CS0771_64550; nitrate reductase / nitrite oxidoreductase, beta subunit: CS0771_64540; assimilatory nitrate reductase catalytic subunit: nasC_2 (CS0771_50530), nasA (CS0771_06700); nitrate reductase gamma subunit: CS0771_64520. Alternatively: Nitrate + Hydroquinone <=> Nitrite + Quinone + H2O (R09497, EC 1.7.5.1). Catalysed by nitrate reductase / nitrite oxidoreductase, alpha subunit: CS0771_64550; nitrate reductase / nitrite oxidoreductase, beta subunit: CS0771_64540; nitrate reductase gamma subunit: CS0771_64520.
2. Nitrite => Ammonia. Ammonia + 3 NAD+ + 2 H2O <=> Nitrite + 3 NADH + 3 H+ (R00787, EC 1.7.1.15). Catalysed by nitrite reductase (NADH) large subunit: nasB (CS0771_06720); nitrite reductase (NADH) small subunit: nasD (CS0771_06730).

Denitrification, nitrate => nitrogen (module M00529, partly present)
1. Nitrate <=> Nitrite. Reaction R00798 (nasC_1, CS0771_64550, CS0771_64540, nasC_2, nasA, CS0771_64520), as in step 1 of module M00530.
2. Nitrite => Nitric oxide. Nitric oxide + H2O + Ferricytochrome c <=> Nitrite + Ferrocytochrome c + H+ (R00783, EC 1.7.2.1). Catalysed by nitrite reductase (NO-forming): CS0771_64610, CS0771_64690. Alternatively: Nitric oxide + H2O + Oxidized azurin <=> Nitrite + Reduced azurin + H+ (R00785, EC 1.7.2.1). Catalysed by nitrite reductase (NO-forming): CS0771_64610, CS0771_64690.
3. Nitric oxide => Nitrous oxide. Reaction R00294. No gene is listed for this step.
4. Nitrous oxide => Nitrogen. Reaction R02804. No gene is listed for this step.

Further reactions
* Carbamoyl phosphate => Carbamate. ATP + Carbamate <=> ADP + Carbamoyl phosphate (R01395, EC 2.7.2.2). Catalysed by carbamate kinase: CS0771_50440.
* Ammonia => L-Glutamine. ATP + L-Glutamate + Ammonia <=> ADP + Orthophosphate + L-Glutamine (R00253, EC 6.3.1.2). Catalysed by glutamine synthetase: CS0771_70780, CS0771_75080, CS0771_22950, glnA4-1 (CS0771_23980).
* L-Glutamate <=> Ammonia. L-Glutamate + NAD+ + H2O <=> 2-Oxoglutarate + Ammonia + NADH + H+ (R00243, EC 1.4.1.2). Catalysed by glutamate dehydrogenase: CS0771_22140.
* L-Glutamate <=> Ammonia. L-Glutamate + NADP+ + H2O <=> 2-Oxoglutarate + Ammonia + NADPH + H+ (R00248, EC 1.4.1.13). Catalysed by glutamate synthase (NADPH) large chain: gltB (CS0771_72840); glutamate synthase (NADPH) small chain: CS0771_72830.
* L-Glutamine => L-Glutamate. 2 L-Glutamate + NADP+ <=> L-Glutamine + 2-Oxoglutarate + NADPH + H+ (R00114, EC 1.4.1.13). Catalysed by glutamate synthase (NADPH) large chain: gltB; glutamate synthase (NADPH) small chain: CS0771_72830.
* CO2 => HCO3-. HCO3- + H+ <=> CO2 + H2O (R10092, EC 4.2.1.1). Catalysed by carbonic anhydrase: CS0771_64880, mtcA2 (CS0771_75820), CS0771_39210.
* 2-Nitropropane => Nitrite. Ethylnitronate + Oxygen + Reduced FMN <=> Acetaldehyde + Nitrite + FMN + H2O (R00025, EC 1.13.12.16). Catalysed by nitronate monooxygenase: CS0771_38600.

Other genes on the map
* CS0771_50490: MFS transporter [K02575]
* CS0771_64490: nitrate/nitrite transporter [K02575]
* narK1 (CS0771_64500): nitrite extrusion protein 1 [K02575]
* CS0771_06650: MFS transporter [K02575]

Modules complete in this genome
* Dissimilatory nitrate reduction, nitrate => ammonia (M00530)
